Organism: Moelleriella libera RCEF 2490. Proteins placed by automatic annotation (unreviewed entries).

Sub-pathway: 5-amino-1-(5-phospho-D-ribosyl)imidazole from N(2)-formyl-N(1)-(5-phospho-D-ribosyl)glycinamide
Step 1 of 2: phosphoribosylformylglycinamidine synthase (EC 6.3.5.3). Genes: AAL_02519 (A0A168EMV2)
  N(2)-formyl-N(1)-(5-phospho-beta-D-ribosyl)glycinamide + L-glutamine + ATP + H2O = 2-formamido-N(1)-(5-O-phospho-beta-D-ribosyl)acetamidine + L-glutamate + ADP + phosphate + H(+) [RHEA:17129]
Step 2 of 2: phosphoribosylformylglycinamidine cyclo-ligase (EC 6.3.3.1); phosphoribosylamine--glycine ligase (EC 6.3.4.13). Genes: AAL_06983 (A0A167Y1T8)
  2-formamido-N(1)-(5-O-phospho-beta-D-ribosyl)acetamidine + ATP = 5-amino-1-(5-phospho-beta-D-ribosyl)imidazole + ADP + phosphate + H(+) [RHEA:23032]
  5-phospho-beta-D-ribosylamine + glycine + ATP = N(1)-(5-phospho-beta-D-ribosyl)glycinamide + ADP + phosphate + H(+) [RHEA:17453]

Sub-pathway: 5-amino-1-(5-phospho-D-ribosyl)imidazole-4-carboxylate from 5-amino-1-(5-phospho-D-ribosyl)imidazole (carboxylase route)
Step 1 of 1: phosphoribosylaminoimidazole carboxylase (EC 4.1.1.21). Genes: AAL_06667 (A0A167YJK0)
  5-amino-1-(5-phospho-D-ribosyl)imidazole-4-carboxylate + H(+) = 5-amino-1-(5-phospho-beta-D-ribosyl)imidazole + CO2 [RHEA:10792]

Sub-pathway: IMP from 5-formamido-1-(5-phospho-D-ribosyl)imidazole-4-carboxamide
Step 1 of 1: IMP cyclohydrolase (EC 3.5.4.10); phosphoribosylaminoimidazolecarboxamide formyltransferase (EC 2.1.2.3). Genes: AAL_04326 (A0A166PD87)
  IMP + H2O = 5-formamido-1-(5-phospho-D-ribosyl)imidazole-4-carboxamide [RHEA:18445]
  (6R)-10-formyltetrahydrofolate + 5-amino-1-(5-phospho-beta-D-ribosyl)imidazole-4-carboxamide = 5-formamido-1-(5-phospho-D-ribosyl)imidazole-4-carboxamide + (6S)-5,6,7,8-tetrahydrofolate [RHEA:22192]

Sub-pathway: N(1)-(5-phospho-D-ribosyl)glycinamide from 5-phospho-alpha-D-ribose 1-diphosphate
Step 1 of 2: amidophosphoribosyltransferase (EC 2.4.2.14). Genes: AAL_03720 (A0A168CEF2)
  5-phospho-beta-D-ribosylamine + L-glutamate + diphosphate = 5-phospho-alpha-D-ribose 1-diphosphate + L-glutamine + H2O [RHEA:14905]

Not placed at a step:
Other members. Genes: AAL_04382 (A0A168C361)

Pathway: IMP biosynthesis via de novo pathway (purine metabolism) in Moelleriella libera RCEF 2490.
